DNA damage response > nucleotide excision repair (NER) > DNA repair endonuclease (XPG)
Schrenkiella parvula, MapMan bin assignment (PLAZA 5.0)

Identifier: 14.6.5
Parent bin: DNA damage response > nucleotide excision repair (NER)

Genes assigned to this bin (1):
- Sp2g17030
